Novobiocin biosynthesis - Sphingomonas naphthae
KEGG pathway snap00401
Organism: Sphingomonas naphthae (Prokaryotes > Bacteria > Alphaproteobacteria > Sphingomonas)
Genes are placed on KEGG's reference pathway by orthology. The organism may not use every step.
Class: Metabolism > Biosynthesis of other secondary metabolites

Reactions:
- L-Tyrosine <=> 3-(4-Hydroxyphenyl)pyruvate. L-Tyrosine + 2-Oxoglutarate <=> 3-(4-Hydroxyphenyl)pyruvate + L-Glutamate (R00734, EC 2.6.1.1, 2.6.1.9). Catalysed by aspartate aminotransferase: PQ455_16260; histidinol-phosphate aminotransferase: PQ455_00070, PQ455_00860, hisC (PQ455_01015).
- Prephenate => 3-(4-Hydroxyphenyl)pyruvate. Prephenate + NAD+ <=> 3-(4-Hydroxyphenyl)pyruvate + CO2 + NADH + H+ (R01728, EC 1.3.1.12). Catalysed by cyclohexadieny/prephenate dehydrogenase: PQ455_01020.
